Maackiain biosynthesis

Organism: Asparagus officinalis
Source: Plant Reactome R-AOF-1119395

Inferred computationally, by protein orthology, from the curated rice pathway; names of forms and residue numbers follow that pathway's proteins.

Part of: Secondary metabolism

Steps:

Reaction 1: 2'-hydroxypseudobaptigenin+NADPH->(-)-sophorol+NADP+
Inputs: 2'-hydroxypseudobaptigenin + NADPH
Outputs: (-)-sophorol + NADP+
Takes place in: cytosol
Catalysed by: Homologues of isoflavone reductase homolog IRL (LOC_OS01G01650.1), 2'-hydroxyisoflavone reductase activity (EC 1.3.1.45)
Where:
  Homologues of isoflavone reductase homolog IRL (LOC_OS01G01650.1) = any of LOC109843737, LOC109845164

Participating genes (2): LOC109843737, LOC109845164